Organism: Bartonella fuyuanensis. Proteins placed by automatic annotation (unreviewed entries).

Sub-pathway: UDP-N-acetyl-alpha-D-glucosamine from N-acetyl-alpha-D-glucosamine 1-phosphate
Step 1 of 1: UDP-N-acetylglucosamine diphosphorylase (EC 2.7.7.23); glucosamine-1-phosphate N-acetyltransferase (EC 2.3.1.157). Genes: glmU (GGR08_000439, A0A840DSU5)
  N-acetyl-alpha-D-glucosamine 1-phosphate + UTP + H(+) = UDP-N-acetyl-alpha-D-glucosamine + diphosphate [RHEA:13509]
  alpha-D-glucosamine 1-phosphate + acetyl-CoA = N-acetyl-alpha-D-glucosamine 1-phosphate + CoA + H(+) [RHEA:13725]

Pathway: UDP-N-acetyl-alpha-D-glucosamine biosynthesis (nucleotide-sugar biosynthesis) in Bartonella fuyuanensis.
